A KEGG organism pathway
Organism: Tunturiibacter psychrotolerans (Prokaryotes > Bacteria > Acidobacteriota > Tunturiibacter)
Derived from the reference map by orthology, which does not show that the pathway is active here.
Only part of this genome's gene assignments is listed here.

[Reaction sequence 1]
1. beta-D-Glucose 6-phosphate => D-Glucono-1,5-lactone 6-phosphate. beta-D-Glucose 6-phosphate + NADP+ <=> D-Glucono-1,5-lactone 6-phosphate + NADPH + H+ (R02736, EC 1.1.1.363, 1.1.1.49). Catalysed by glucose-6-phosphate 1-dehydrogenase: zwf (RBB77_18955), zwf (RBB77_23020). Alternatively: beta-D-Glucose 6-phosphate + NAD+ <=> D-Glucono-1,5-lactone 6-phosphate + NADH + H+ (R10907, EC 1.1.1.363). Catalysed by glucose-6-phosphate 1-dehydrogenase: zwf.
2. D-Glucono-1,5-lactone 6-phosphate => 6-Phospho-D-gluconate. D-Glucono-1,5-lactone 6-phosphate + H2O <=> 6-Phospho-D-gluconate (R02035, EC 3.1.1.31). Catalysed by 6-phosphogluconolactonase: pgl (RBB77_23015).
3. 6-Phospho-D-gluconate => D-Ribulose 5-phosphate. 6-Phospho-D-gluconate + NADP+ <=> D-Ribulose 5-phosphate + CO2 + NADPH + H+ (R01528, EC 1.1.1.44). Catalysed by 6-phosphogluconate dehydrogenase: gnd (RBB77_18600), gnd (RBB77_18960), gnd (RBB77_23025). Alternatively: 6-Phospho-D-gluconate + NAD+ <=> D-Ribulose 5-phosphate + CO2 + NADH + H+ (R10221, EC 1.1.1.343). Catalysed by 6-phosphogluconate dehydrogenase: gnd.

[Reaction sequence 2 (genes listed for only part of it)]
1. D-Fructose 6-phosphate + D-Glyceraldehyde 3-phosphate <=> D-Erythrose 4-phosphate + D-Xylulose 5-phosphate (R01067, EC 2.2.1.1). Catalysed by transketolase: tkt (RBB77_23040).
2. D-Erythrose 4-phosphate + D-Fructose 6-phosphate <=> Sedoheptulose 7-phosphate + D-Glyceraldehyde 3-phosphate. Reaction R08575.
3. Sedoheptulose 7-phosphate + D-Glyceraldehyde 3-phosphate <=> D-Ribose 5-phosphate + D-Xylulose 5-phosphate (R01641, EC 2.2.1.1). Catalysed by transketolase: tkt.
4. D-Xylulose 5-phosphate <=> D-Ribulose 5-phosphate. D-Ribulose 5-phosphate <=> D-Xylulose 5-phosphate (R01529, EC 5.1.3.1). Catalysed by ribulose-phosphate 3-epimerase: rpe (RBB77_22855).
5. D-Ribulose 5-phosphate <=> D-Ribose 5-phosphate. D-Ribose 5-phosphate <=> D-Ribulose 5-phosphate (R01056, EC 5.3.1.6). Catalysed by ribose 5-phosphate isomerase A: rpiA (RBB77_07530).

[Reaction sequence 3 (genes listed for only part of it)]
1. beta-D-Glucose 6-phosphate => D-Glucono-1,5-lactone 6-phosphate. Reaction R02736 (zwf), as in step 1 of reaction sequence 1. Alternatively: Reaction R10907 (zwf), as in step 1 of reaction sequence 1.
2. D-Glucono-1,5-lactone 6-phosphate => 6-Phospho-D-gluconate. Reaction R02035 (pgl), as in step 2 of reaction sequence 1.
3. 6-Phospho-D-gluconate => D-Ribulose 5-phosphate. Reaction R01528 (gnd), as in step 3 of reaction sequence 1. Alternatively: Reaction R10221 (gnd), as in step 3 of reaction sequence 1.
4. D-Ribulose 5-phosphate <=> D-Xylulose 5-phosphate. Reaction R01529 (rpe), as in step 4 of reaction sequence 2.
5. From the product of step 3: D-Ribulose 5-phosphate <=> D-Ribose 5-phosphate. Reaction R01056 (rpiA), as in step 5 of reaction sequence 2.
6. D-Ribose 5-phosphate + D-Xylulose 5-phosphate <=> Sedoheptulose 7-phosphate + D-Glyceraldehyde 3-phosphate. Reaction R01641 (tkt), as in step 3 of reaction sequence 2.
7. Sedoheptulose 7-phosphate + D-Glyceraldehyde 3-phosphate <=> D-Erythrose 4-phosphate + D-Fructose 6-phosphate. Reaction R08575.
8. D-Erythrose 4-phosphate + D-Xylulose 5-phosphate <=> D-Fructose 6-phosphate + D-Glyceraldehyde 3-phosphate. Reaction R01067 (tkt), as in step 1 of reaction sequence 2.
9. D-Fructose 6-phosphate <=> alpha-D-Glucose 6-phosphate. alpha-D-Glucose 6-phosphate <=> D-Fructose 6-phosphate (R13199, EC 5.3.1.9). Catalysed by glucose-6-phosphate isomerase: pgi (RBB77_18965).
10. alpha-D-Glucose 6-phosphate <=> beta-D-Glucose 6-phosphate (R02739, EC 5.3.1.9). Catalysed by glucose-6-phosphate isomerase: pgi.

[Further reactions]
D-Fructose 1,6-bisphosphate => D-Fructose 6-phosphate. D-Fructose 1,6-bisphosphate + H2O <=> D-Fructose 6-phosphate + Orthophosphate (R00762, EC 3.1.3.11). Catalysed by fructose-1,6-bisphosphatase I: fbp (RBB77_08585).
alpha-D-Glucose 6-phosphate <=> beta-D-Fructose 6-phosphate (R02740, EC 5.3.1.9). Catalysed by glucose-6-phosphate isomerase: pgi.
alpha-D-Ribose 1-phosphate <=> D-Ribose 5-phosphate (R01057, EC 5.4.2.2). Catalysed by phosphoglucomutase: pgm (RBB77_15625).
beta-D-Glucose <=> D-Glucono-1,5-lactone. beta-D-Glucose + NAD+ <=> D-Glucono-1,5-lactone + NADH + H+ (R01520, EC 1.1.1.47). Catalysed by glucose 1-dehydrogenase: RBB77_16845.
beta-D-Glucose <=> D-Glucono-1,5-lactone. beta-D-Glucose + NADP+ <=> D-Glucono-1,5-lactone + NADPH + H+ (R01521, EC 1.1.1.47). Catalysed by glucose 1-dehydrogenase: RBB77_16845.
2-Deoxy-D-ribose 5-phosphate <=> D-Glyceraldehyde 3-phosphate. 2-Deoxy-D-ribose 5-phosphate <=> D-Glyceraldehyde 3-phosphate + Acetaldehyde (R01066, EC 4.1.2.4). Catalysed by deoxyribose-phosphate aldolase: deoC (RBB77_12135).

Name of this pathway: Pentose phosphate pathway - Tunturiibacter psychrotolerans
KEGG pathway tpsc00030
Class: Metabolism > Carbohydrate metabolism

[Modules complete in this genome]
Pentose phosphate pathway, oxidative phase, glucose-6P => ribulose-5P (M00006)
Pentose phosphate pathway, non-oxidative phase, fructose-6P => ribose-5P (M00007)
